Organism: Cucumis sativus
Source: CucumberCyc enzyme list, placed on PMN pathways by enzyme name (computationally predicted pathway/genome database)

Reaction steps:
1. an acetoacetyl-[acp] + NADPH + H+ => a (3R)-3-hydroxybutanoyl-[acp] + NADP+ (EC 1.1.1.100)
   no enzyme is linked to this step in the database
2. a (3R)-3-hydroxybutanoyl-[acp] => H2O + a (2E)-but-2-enoyl-[acp] (EC 4.2.1.59)
   no enzyme is linked to this step in the database
3. a (2E)-but-2-enoyl-[acp] + NADPH + H+ => a butanoyl-[acp] + NADP+ (EC 1.3.1.39, 1.3.1.10)
   no enzyme is linked to this step in the database
4. a butanoyl-[acp] + a malonyl-[acp] + H+ => a 3-oxohexanoyl-[acp] + CO2 + a soluble [acyl-carrier protein] (EC 2.3.1.179, 2.3.1.41)
   no enzyme is linked to this step in the database
5. a 3-oxohexanoyl-[acp] + NADPH + H+ => a (3R)-3-hydroxyhexanoyl-[acp] + NADP+ (EC 1.1.1.100)
   no enzyme is linked to this step in the database
6. a (3R)-3-hydroxyhexanoyl-[acp] => a (2E)-hex-2-enoyl-[acp] + H2O (EC 4.2.1.59)
   no enzyme is linked to this step in the database
7. a (2E)-hex-2-enoyl-[acp] + NADPH + H+ => a hexanoyl-[acp] + NADP+ (EC 1.3.1.39, 1.3.1.10)
   no enzyme is linked to this step in the database
8. a hexanoyl-[acp] + a malonyl-[acp] + H+ => a 3-oxooctanoyl-[acp] + CO2 + a soluble [acyl-carrier protein] (EC 2.3.1.179, 2.3.1.41)
   no enzyme is linked to this step in the database
9. a 3-oxooctanoyl-[acp] + NADPH + H+ => a (3R)-3-hydroxyoctanoyl-[acp] + NADP+ (EC 1.1.1.100)
   no enzyme is linked to this step in the database
10. a (3R)-3-hydroxyoctanoyl-[acp] => a (2E)-oct-2-enoyl-[acp] + H2O (EC 4.2.1.59)
   no enzyme is linked to this step in the database
11. a (2E)-oct-2-enoyl-[acp] + NADPH + H+ => an octanoyl-[acp] + NADP+ (EC 1.3.1.39, 1.3.1.10)
   no enzyme is linked to this step in the database
12. an octanoyl-[acp] + a malonyl-[acp] + H+ => a 3-oxodecanoyl-[acp] + CO2 + a soluble [acyl-carrier protein] (EC 2.3.1.179, 2.3.1.41)
   no enzyme is linked to this step in the database
13. a 3-oxodecanoyl-[acp] + NADPH + H+ => a (3R)-3-hydroxydecanoyl-[acp] + NADP+ (EC 1.1.1.100)
   no enzyme is linked to this step in the database
14. a (3R)-3-hydroxydecanoyl-[acp] => a (2E)-dec-2-enoyl-[acp] + H2O (EC 4.2.1.59)
   no enzyme is linked to this step in the database
15. a (2E)-dec-2-enoyl-[acp] + NADPH + H+ => a decanoyl-[acp] + NADP+ (EC 1.3.1.104, 1.3.1.10, 1.3.1.39)
   no enzyme is linked to this step in the database
16. a decanoyl-[acp] + a malonyl-[acp] + H+ => a 3-oxododecanoyl-[acp] + CO2 + a soluble [acyl-carrier protein] (EC 2.3.1.179, 2.3.1.41)
   no enzyme is linked to this step in the database
17. a 3-oxododecanoyl-[acp] + NADPH + H+ => a (3R)-3-hydroxydodecanoyl-[acp] + NADP+ (EC 1.1.1.100)
   no enzyme is linked to this step in the database
18. a (3R)-3-hydroxydodecanoyl-[acp] => a (2E)-dodec-2-enoyl-[acp] + H2O (EC 4.2.1.59)
   no enzyme is linked to this step in the database
19. a (2E)-dodec-2-enoyl-[acp] + NADPH + H+ => a dodecanoyl-[acp] + NADP+ (EC 1.3.1.104, 1.3.1.10, 1.3.1.39)
   no enzyme is linked to this step in the database
20. a dodecanoyl-[acp] + a malonyl-[acp] + H+ => a 3-oxotetradecanoyl-[acp] + CO2 + a soluble [acyl-carrier protein] (EC 2.3.1.41, 2.3.1.179)
   no enzyme is linked to this step in the database
21. a 3-oxotetradecanoyl-[acp] + NADPH + H+ => a (3R)-3-hydroxytetradecanoyl-[acp] + NADP+ (EC 1.1.1.100)
   no enzyme is linked to this step in the database
22. a (3R)-3-hydroxytetradecanoyl-[acp] => a (2E)-tetradec-2-enoyl-[acp] + H2O (EC 4.2.1.59)
   no enzyme is linked to this step in the database
23. a (2E)-tetradec-2-enoyl-[acp] + NADPH + H+ => a myristoyl-[acp] + NADP+ (EC 1.3.1.104, 1.3.1.10, 1.3.1.39)
   no enzyme is linked to this step in the database
24. a myristoyl-[acp] + a malonyl-[acp] + H+ => a 3-oxohexadecanoyl-[acp] + CO2 + a soluble [acyl-carrier protein] (EC 2.3.1.179, 2.3.1.41)
   no enzyme is linked to this step in the database
25. a 3-oxohexadecanoyl-[acp] + NADPH + H+ => a (3R)-3-hydroxyhexadecanoyl-[acp] + NADP+ (EC 1.1.1.100)
   no enzyme is linked to this step in the database
26. a (3R)-3-hydroxyhexadecanoyl-[acp] => H2O + a (2E)-hexadec-2-enoyl-[acp] (EC 4.2.1.59)
   no enzyme is linked to this step in the database
27. a (2E)-hexadec-2-enoyl-[acp] + NADPH + H+ => a palmitoyl-[acp] + NADP+ (EC 1.3.1.104, 1.3.1.10, 1.3.1.39)
   no enzyme is linked to this step in the database
28. a palmitoyl-[acp] + H2O => palmitate + a soluble [acyl-carrier protein] + H+ (EC 3.1.2.14)
   no enzyme is linked to this step in the database
29. palmitate + coenzyme A + ATP => palmitoyl-CoA + diphosphate + AMP (EC 6.2.1.3)
   enzyme: palmitate-CoA ligase, encoded by Cucsa.303860, Cucsa.125480, Cucsa.254180, Cucsa.100180, Cucsa.107390, Cucsa.109940, Cucsa.300670

Genes (7): Cucsa.303860, Cucsa.125480, Cucsa.254180, Cucsa.100180, Cucsa.107390, Cucsa.109940, Cucsa.300670

The pathway described above is: palmitate biosynthesis III

Identifier: PWY-8279
Pathway class: Palmitate Biosynthesis
Linked pathways: an acetoacetyl-[acp] -> fatty acid biosynthesis initiation I
Evidence in the reference record: computational
